Ciclev10026199m.g targets
Citrus clementina, PlantRegMap

Method: promoter scan with the factor's binding motif, no further support

Genes with the motif in their promoter (167):
Ciclev10022248m.g, Ciclev10010536m.g, Ciclev10031705m.g, Ciclev10011633m.g, Ciclev10031458m.g, Ciclev10025980m.g, Ciclev10000359m.g, Ciclev10006171m.g, Ciclev10012199m.g, Ciclev10018979m.g, Ciclev10024647m.g, Ciclev10005968m.g, Ciclev10014277m.g, Ciclev10025934m.g, Ciclev10012136m.g, Ciclev10010481m.g, Ciclev10006899m.g, Ciclev10002596m.g, Ciclev10017226m.g, Ciclev10019600m.g, Ciclev10017084m.g, Ciclev10011433m.g, Ciclev10012372m.g, Ciclev10006873m.g, Ciclev10031703m.g,
Ciclev10014016m.g, Ciclev10019281m.g, Ciclev10027612m.g, Ciclev10008568m.g, Ciclev10025047m.g, Ciclev10006575m.g, Ciclev10001437m.g, Ciclev10012059m.g, Ciclev10022299m.g, Ciclev10013246m.g, Ciclev10018336m.g, Ciclev10023388m.g, Ciclev10022962m.g, Ciclev10010704m.g, Ciclev10025012m.g, Ciclev10030460m.g, Ciclev10010850m.g, Ciclev10003249m.g, Ciclev10003261m.g, Ciclev10003219m.g, Ciclev10029844m.g, Ciclev10031065m.g, Ciclev10002708m.g, Ciclev10001885m.g, Ciclev10010476m.g,
Ciclev10028607m.g, Ciclev10003911m.g, Ciclev10025967m.g, Ciclev10021834m.g, Ciclev10025390m.g, Ciclev10021132m.g, Ciclev10025865m.g, Ciclev10025837m.g, Ciclev10002914m.g, Ciclev10015840m.g, Ciclev10015649m.g, Ciclev10013511m.g, Ciclev10011653m.g, Ciclev10009629m.g, Ciclev10012852m.g, Ciclev10017299m.g, Ciclev10019979m.g, Ciclev10029274m.g, Ciclev10032067m.g, Ciclev10017348m.g, Ciclev10004218m.g, Ciclev10032202m.g, Ciclev10016852m.g, Ciclev10002151m.g, Ciclev10025416m.g,
Ciclev10021995m.g, Ciclev10028591m.g, Ciclev10009364m.g, Ciclev10029166m.g, Ciclev10025306m.g, Ciclev10016323m.g, Ciclev10023998m.g, Ciclev10000924m.g, Ciclev10014991m.g, Ciclev10027755m.g, Ciclev10013913m.g, Ciclev10033550m.g, Ciclev10018344m.g, Ciclev10025572m.g, Ciclev10012553m.g, Ciclev10013466m.g, Ciclev10017813m.g, Ciclev10006253m.g, Ciclev10032308m.g, Ciclev10033893m.g, Ciclev10029871m.g, Ciclev10027308m.g, Ciclev10012619m.g, Ciclev10010605m.g, Ciclev10021852m.g,
Ciclev10004210m.g, Ciclev10029749m.g, Ciclev10003967m.g, Ciclev10012063m.g, Ciclev10007157m.g, Ciclev10010369m.g, Ciclev10023558m.g, Ciclev10014455m.g, Ciclev10009499m.g, Ciclev10018531m.g, Ciclev10019963m.g, Ciclev10019012m.g, Ciclev10023275m.g, Ciclev10029729m.g, Ciclev10022323m.g, Ciclev10011829m.g, Ciclev10022371m.g, Ciclev10025584m.g, Ciclev10029961m.g, Ciclev10027325m.g, Ciclev10023164m.g, Ciclev10025631m.g, Ciclev10023864m.g, Ciclev10025053m.g, Ciclev10021439m.g,
Ciclev10025657m.g, Ciclev10028524m.g, Ciclev10030175m.g, Ciclev10014844m.g, Ciclev10028054m.g, Ciclev10016907m.g, Ciclev10021331m.g, Ciclev10013244m.g, Ciclev10013699m.g, Ciclev10015774m.g, Ciclev10020107m.g, Ciclev10007697m.g, Ciclev10028154m.g, Ciclev10021272m.g, Ciclev10007130m.g, Ciclev10001146m.g, Ciclev10023312m.g, Ciclev10006697m.g, Ciclev10033844m.g, Ciclev10026080m.g, Ciclev10001115m.g, Ciclev10000810m.g, Ciclev10024402m.g, Ciclev10024869m.g, Ciclev10017588m.g,
Ciclev10024889m.g, Ciclev10020379m.g, Ciclev10013168m.g, Ciclev10016732m.g, Ciclev10023258m.g, Ciclev10001547m.g, Ciclev10019660m.g, Ciclev10003348m.g, Ciclev10002689m.g, Ciclev10014465m.g, Ciclev10033345m.g, Ciclev10007784m.g, Ciclev10030156m.g, Ciclev10030996m.g, Ciclev10024605m.g, Ciclev10014223m.g, Ciclev10000673m.g
